Organism: Pelagirhabdus alkalitolerans. Proteins placed by automatic annotation (unreviewed entries).

Sub-pathway: UDP-N-acetyl-alpha-D-glucosamine from N-acetyl-alpha-D-glucosamine 1-phosphate
Step 1 of 1: UDP-N-acetylglucosamine diphosphorylase (EC 2.7.7.23); glucosamine-1-phosphate N-acetyltransferase (EC 2.3.1.157). Genes: glmU (SAMN05421734_11139, A0A1G6MJH1)
  N-acetyl-alpha-D-glucosamine 1-phosphate + UTP + H(+) = UDP-N-acetyl-alpha-D-glucosamine + diphosphate [RHEA:13509]
  alpha-D-glucosamine 1-phosphate + acetyl-CoA = N-acetyl-alpha-D-glucosamine 1-phosphate + CoA + H(+) [RHEA:13725]

Pathway: UDP-N-acetyl-alpha-D-glucosamine biosynthesis (nucleotide-sugar biosynthesis) in Pelagirhabdus alkalitolerans.
